Organism: Solanum lycopersicum
Source: MapMan bin assignment (MapMan store resource 539)

Genes assigned to this bin (1):
- LOC101245072 (transcription initiation factor TFIID subunit 1)

MapMan bin: RNA biosynthesis > RNA polymerase II-dependent transcription > transcription co-activation > TFIId complex > component HAF/TAF1
Identifier: 15.3.4.2.2
Parent bin: RNA biosynthesis > RNA polymerase II-dependent transcription > transcription co-activation > TFIId complex
